Lipoprotein biosynthesis (diacylglyceryl transfer) in Corallococcus aberystwythensis

Class: Protein modification. Proteins placed by automatic annotation (unreviewed entries).

Member: phosphatidylglycerol--prolipoprotein diacylglyceryl transferase (EC 2.5.1.145). Genes: lgt (D7W81_09245, A0A3A8R584)
  L-cysteinyl-[prolipoprotein] + a 1,2-diacyl-sn-glycero-3-phospho-(1'-sn-glycerol) = an S-1,2-diacyl-sn-glyceryl-L-cysteinyl-[prolipoprotein] + sn-glycerol 1-phosphate + H(+) [RHEA:56712]
